EMBL GEMs Chryseobacterium daeguense DSM 19388: Membrane Lipid Metabolism
Organism: Chryseobacterium daeguense DSM 19388
45 reactions and 25 genes.
The model file names no subsystems; reactions are grouped by the subsystem or pathway that their identifiers have in BiGG, VMH, KEGG or MetaCyc, so a group may be only a fragment of its pathway.

- 3-Oxododecanoyl-CoA + CoA => Acetyl-CoA + Decanoyl-CoA (n-C10:0CoA) in the cytosol. Acetyl-CoA C-acyltransferase (decanoyl-CoA) (r) (EC 2.3.1.9), encoded by WP_027379435.1 or WP_027380486.1.
- 2 Acetyl-CoA <=> Acetoacetyl-CoA + CoA in the cytosol. Acetyl-CoA C-acetyltransferase (EC 2.3.1.9), encoded by WP_027379435.1 or WP_027380223.1 or WP_027380486.1 or WP_027381559.1.
- Acetoacetyl-CoA + H+ + NADH <=> (S)-3-Hydroxybutanoyl-CoA + NAD+ in the cytosol. 3-hydroxyacyl-CoA dehydrogenase (acetoacetyl-CoA) (EC 1.1.1.35), encoded by WP_034752950.1.
- (S)-3-Hydroxybutanoyl-CoA <=> Crotonoyl-CoA + H2O in the cytosol. 3-hydroxyacyl-CoA dehydratase (3-hydroxybutanoyl-CoA) (EC 4.2.1.55), encoded by WP_027378882.1.
- Butanoyl-CoA + FAD <=> Crotonoyl-CoA + FADH2 in the cytosol. Acyl-CoA dehydrogenase (butanoyl-CoA) (EC 1.3.99.3), encoded by WP_027378291.1.
- Acetoacetyl-CoA + CoA => 2 Acetyl-CoA in the cytosol. 3-ketoacyl-CoA thiolase (EC 2.3.1.9), encoded by WP_027380486.1.
- Acetyl-CoA + Butanoyl-CoA <=> 3-Oxohexanoyl-CoA + CoA in the cytosol. Acetyl-CoA C-acyltransferase (butanoyl-CoA) (r) (EC 2.3.1.9), encoded by WP_027379435.1 or WP_027380486.1.
- 3-Oxohexanoyl-CoA + H+ + NADH <=> (S)-3-Hydroxyhexanoyl-CoA + NAD+ in the cytosol. 3-hydroxyacyl-CoA dehydrogenase (3-oxohexanoyl-CoA) (EC 1.1.1.35), encoded by WP_027379433.1 or WP_034752950.1.
- (S)-3-Hydroxyhexanoyl-CoA <=> H2O + Trans-Hex-2-enoyl-CoA in the cytosol. 3-hydroxyacyl-CoA dehydratase (3-hydroxyhexanoyl-CoA) (EC 4.2.1.74), encoded by WP_027378882.1.
- FAD + Hexanoyl-CoA (n-C6:0CoA) <=> FADH2 + Trans-Hex-2-enoyl-CoA in the cytosol. Acyl-CoA dehydrogenase (hexanoyl-CoA) (EC 1.3.99.3), encoded by WP_027378291.1.
- Acetyl-CoA + Hexanoyl-CoA (n-C6:0CoA) <=> 3-Oxooctanoyl-CoA + CoA in the cytosol. Acetyl-CoA C-acyltransferase (hexanoyl-CoA) (r) (EC 2.3.1.9), encoded by WP_027379435.1 or WP_027380486.1.
- 3-Oxooctanoyl-CoA + H+ + NADH <=> (S)-3-Hydroxyoctanoyl-CoA + NAD+ in the cytosol. 3-hydroxyacyl-CoA dehydrogenase (3-oxooctanoyl-CoA) (EC 1.1.1.35), encoded by WP_027379433.1 or WP_034752950.1.
- (S)-3-Hydroxyoctanoyl-CoA <=> H2O + Trans-Oct-2-enoyl-CoA in the cytosol. 3-hydroxyacyl-CoA dehydratase (3-hydroxyoctanoyl-CoA) (EC 4.2.1.74), encoded by WP_027378882.1.
- FAD + Octanoyl-CoA (n-C8:0CoA) <=> FADH2 + Trans-Oct-2-enoyl-CoA in the cytosol. Acyl-CoA dehydrogenase (octanoyl-CoA) (EC 1.3.99.3), encoded by WP_027378291.1.
- Acetyl-CoA + Octanoyl-CoA (n-C8:0CoA) <=> 3-Oxodecanoyl-CoA + CoA in the cytosol. Acetyl-CoA C-acyltransferase (octanoyl-CoA) (r) (EC 2.3.1.9), encoded by WP_027379435.1 or WP_027380486.1.
- 3-Oxodecanoyl-CoA + H+ + NADH <=> (S)-3-Hydroxydecanoyl-CoA + NAD+ in the cytosol. 3-hydroxyacyl-CoA dehydrogenase (3-oxodecanoyl-CoA) (EC 1.1.1.35), encoded by WP_027379433.1 or WP_034752950.1.
- (S)-3-Hydroxydecanoyl-CoA <=> Trans-Dec-2-enoyl-CoA + H2O in the cytosol. 3-hydroxyacyl-CoA dehydratase (3-hydroxydecanoyl-CoA) (EC 4.2.1.74), encoded by WP_027378882.1.
- Decanoyl-CoA (n-C10:0CoA) + FAD <=> Trans-Dec-2-enoyl-CoA + FADH2 in the cytosol. Acyl-CoA dehydrogenase (decanoyl-CoA) (EC 1.3.99.3), encoded by WP_027378291.1.
- Acetyl-CoA + Dodecanoyl-CoA (n-C12:0CoA) <=> 3-Oxotetradecanoyl-CoA + CoA in the cytosol. Acetyl-CoA C-acyltransferase (dodecanoyl-CoA) (r) (EC 2.3.1.9), encoded by WP_027379435.1 or WP_027380486.1.
- 3-Oxotetradecanoyl-CoA + H+ + NADH <=> (S)-3-Hydroxytetradecanoyl-CoA + NAD+ in the cytosol. 3-hydroxyacyl-CoA dehydrogenase (3-oxotetradecanoyl-CoA) (EC 1.1.1.35), encoded by WP_027379433.1 or WP_034752950.1.
- (S)-3-Hydroxytetradecanoyl-CoA <=> H2O + Trans-Tetradec-2-enoyl-CoA in the cytosol. 3-hydroxyacyl-CoA dehydratase (3-hydroxytetradecanoyl-CoA) (EC 4.2.1.74), encoded by WP_027378882.1.
- FAD + Tetradecanoyl-CoA (n-C14:0CoA) <=> FADH2 + Trans-Tetradec-2-enoyl-CoA in the cytosol. Acyl-CoA dehydrogenase (tetradecanoyl-CoA) (EC 1.3.99.3), encoded by WP_027378291.1.
- Tetradecenoyl-CoA (n-C14:1CoA) <=> Trans-Tetradec-2-enoyl-CoA in the cytosol. 3-cis-2-trans-enoyl-CoA isomerase (EC 5.3.3.8), encoded by WP_027378882.1.
- Acetyl-CoA + Tetradecanoyl-CoA (n-C14:0CoA) <=> 3-Oxohexadecanoyl-CoA + CoA in the cytosol. Acetyl-CoA C-acyltransferase (tetradecanoyl-CoA) (r) (EC 2.3.1.9), encoded by WP_027379435.1 or WP_027380486.1.
- 3-Oxohexadecanoyl-CoA + H+ + NADH <=> (S)-3-Hydroxyhexadecanoyl-CoA + NAD+ in the cytosol. 3-hydroxyacyl-CoA dehydrogenase (3-oxohexadecanoyl-CoA) (EC 1.1.1.35), encoded by WP_027379433.1 or WP_034752950.1.
- (S)-3-Hydroxyhexadecanoyl-CoA <=> H2O + Trans-Hexadec-2-enoyl-CoA in the cytosol. 3-hydroxyacyl-CoA dehydratase (3-hydroxyhexadecanoyl-CoA) (EC 4.2.1.74), encoded by WP_027378882.1.
- FAD + Palmitoyl-CoA (n-C16:0CoA) <=> FADH2 + Trans-Hexadec-2-enoyl-CoA in the cytosol. Acyl-CoA dehydrogenase (hexadecanoyl-CoA) (EC 1.3.99.3), encoded by WP_027378291.1.
- Hexadecenoyl-CoA (n-C16:1CoA) <=> Trans-Hexadec-2-enoyl-CoA in the cytosol. 3-cis-2-trans-enoyl-CoA isomerase (EC 5.3.3.8), encoded by WP_027378882.1.
- 3-Oxooctadecanoyl-CoA + CoA <=> Acetyl-CoA + Palmitoyl-CoA (n-C16:0CoA) in the cytosol. Acetyl-CoA acyltransferase (hexadecanoyl-CoA), (r), encoded by WP_027380486.1.
- Acetyl-CoA + ATP + Bicarbonate => ADP + H+ + Malonyl-CoA + Phosphate in the cytosol. Acetyl-CoA carboxylase (EC 6.4.1.2), encoded by WP_027378581.1 and WP_027381157.1 and WP_027381158.1 and WP_027381170.1.
- Acyl carrier protein + Malonyl-CoA <=> CoA + Malonyl-[acyl-carrier protein] in the cytosol. Malonyl-CoA-ACP transacylase (EC 2.3.1.86), encoded by WP_027380379.1.
- Acetyl-ACP + H+ + Malonyl-[acyl-carrier protein] => Acyl carrier protein + Acetoacetyl-ACP + CO2 in the cytosol. Beta-ketoacyl-ACP synthase (EC 2.3.1.86), encoded by WP_027378906.1 or WP_027378918.1 or WP_027380488.1 or WP_027380589.1 or WP_027381230.1 or WP_027381463.1 or (WP_027378388.1 and WP_027380488.1).
- Acyl carrier protein + Acetyl-CoA <=> Acetyl-ACP + CoA in the cytosol. Acetyl-CoA ACP transacylase (EC 2.3.1.86), encoded by WP_027378388.1 or WP_027378906.1 or WP_027378918.1 or WP_027380589.1 or WP_027381230.1 or WP_027381463.1 or (WP_002976354.1 and WP_027380589.1).
- Acetyl-CoA + H+ + Malonyl-[acyl-carrier protein] => Acetoacetyl-ACP + CO2 + CoA in the cytosol. Beta-ketoacyl-ACP synthase (2) (EC 2.3.1.180), encoded by WP_027378918.1 or WP_027378929.1 or WP_027380589.1 or WP_027381230.1 or WP_027381463.1 or (WP_027378388.1 and WP_027380488.1).
- Dodecanoyl-ACP (n-C12:0ACP) + 2 H+ + Malonyl-[acyl-carrier protein] + NADPH => (R)-3-Hydroxytetradecanoyl-[acyl-carrier protein] + Acyl carrier protein + CO2 + NADP+ in the cytosol. 3-hydroxy-myristoyl-ACP synthesis, encoded by (WP_027378629.1 and WP_027378906.1) or (WP_027378629.1 and WP_027381463.1) or (WP_027378388.1 and WP_027378629.1 and WP_027380488.1) or (WP_027378388.1 and WP_027380488.1 and WP_027380727.1).
- H+ + Malonyl-[acyl-carrier protein] => Acetyl-ACP + CO2 in the cytosol. Malonyl-ACP decarboxylase (EC 4.1.1.87), encoded by WP_027378906.1 or WP_027378918.1 or WP_027380488.1 or WP_027380589.1 or WP_027381230.1 or WP_027381463.1.
- Dodecanoyl-CoA (n-C12:0CoA) + FAD => Trans-Dodec-2-enoyl-CoA + FADH2 in the cytosol. Acyl-CoA dehydrogenase (dodecanoyl-CoA) (EC 1.3.99.3), encoded by WP_027378291.1.
- (S)-3-Hydroxydodecanoyl-CoA <=> Trans-Dodec-2-enoyl-CoA + H2O in the cytosol. 3-hydroxyacyl-CoA dehydratase (3-hydroxydodecanoyl-CoA) (EC 4.2.1.74), encoded by WP_027378882.1.
- FAD + Stearoyl-CoA (n-C18:0CoA) <=> FADH2 + Trans-Octadec-2-enoyl-CoA in the cytosol. Acyl-CoA dehydrogenase (octadecanoyl-CoA), encoded by WP_027378291.1.
- Octadecenoyl-CoA (n-C18:1CoA) <=> Trans-Octadec-2-enoyl-CoA in the cytosol. 3-cis-2-trans-enoyl-CoA isomerase (EC 5.3.3.8), encoded by WP_027378882.1.
- (S)-3-Hydroxyoctadecanoyl-CoA <=> H2O + Trans-Octadec-2-enoyl-CoA in the cytosol. 3-hydroxyacyl-CoA dehydratase (3-hydroxyoctadecanoyl-CoA) (EC 4.2.1.134), encoded by WP_027378882.1.
- 3-Oxododecanoyl-CoA + H+ + NADH <=> (S)-3-Hydroxydodecanoyl-CoA + NAD+ in the cytosol. 3-hydroxyacyl-CoA dehydrogenase (3-oxododecanoyl-CoA) (EC 1.1.1.35), encoded by WP_027379433.1 or WP_034752950.1.
- 3-Oxooctadecanoyl-CoA + H+ + NADH <=> (S)-3-Hydroxyoctadecanoyl-CoA + NAD+ in the cytosol. 3-hydroxyacyl-CoA dehydrogenase (3-oxooctadecanoyl-CoA), peroxisomal (EC 1.1.1.35), encoded by WP_034752950.1.
- H2O + 0.02 CDPdiacylglycerol (E coli) => CMP + 2 H+ + 0.02 Phosphatidate (E.coli) in the cytosol. CDP-Diacylglycerol pyrophostatase (Ecoli), no gene assigned.
- CTP + H+ + 0.02 Phosphatidate (E.coli) <=> Diphosphate + 0.02 CDPdiacylglycerol (E coli) in the cytosol. CDP-Diacylglycerol synthetase (Ecoli), encoded by WP_027380462.1.

Genes: WP_027379435.1, WP_027380223.1, WP_027380486.1, WP_027381559.1, WP_027378581.1, WP_027381157.1, WP_027381158.1, WP_027381170.1, WP_027378291.1, WP_027378388.1, WP_027378906.1, WP_027378918.1, WP_027380589.1, WP_027381230.1, WP_027381463.1, WP_002976354.1, WP_027378882.1, WP_027380462.1, WP_034752950.1, WP_027379433.1, WP_027380488.1, WP_027378929.1, WP_027378629.1, WP_027380727.1, WP_027380379.1